Mismatch repair - Leishmania braziliensis
KEGG pathway lbz03430
Organism: Leishmania braziliensis (Eukaryotes > Protists > Euglenozoa > Kinetoplasts)
Projected from a reference pathway through KEGG orthologs, so not all of it need apply to this organism.
Class: Genetic Information Processing > Replication and repair

DNA mismatch repair (MMR) is a highly conserved biological pathway that plays a key role in maintaining genomic stability. MMR corrects DNA mismatches generated during DNA replication, thereby preventing mutations from becoming permanent in dividing cells. MMR also suppresses homologous recombination and was recently shown to play a role in DNA damage signaling. Defects in MMR are associated with genome-wide instability, predisposition to certain types of cancer including HNPCC, resistance to certain chemotherapeutic agents, and abnormalities in meiosis and sterility in mammalian systems. The Escherichia coli MMR pathway has been extensively studied and is well characterized. In E. coli, the mismatch-activated MutS-MutL-ATP complex licenses MutH to incise the nearest unmethylated GATC sequence. UvrD and an exonuclease generate a gap. This gap is filled by pol III and DNA ligase. The GATC sites are then methylated by Dam. Several human MMR proteins have been identified based on their homology to E. coli MMR proteins. These include human homologs of MutS and MutL. Although E. coli MutS and MutL proteins are homodimers, human MutS and MutL homologs are heterodimers. The role of hemimethylated dGATC sites as a signal for strand discrimination is not conserved from E. coli to human. Human MMR is presumed to be nick-directed in vivo, and is thought to discriminate daughter and template strands using a strand-specific nick.

Genes
  LBRM_34_1570: mismatch repair protein [K10858]
  LBRM_24_1460: putative mismatch repair protein [K08734]
  LBRM_33_0400: putative DNA mismatch repair protein [K08735]
  LBRM_15_1420: putative mismatch repair protein MSH3 [K08736]
  LBRM_24_1000: putative replication factor C, subunit 1 [K10754]
  LBRM_27_0660: putative replication factor C, subunit 4 [K10755]
  LBRM_30_2590: putative replication factor C, subunit 2 [K10755]
  LBRM_34_3160: putative replication factor C, subunit 3 [K10756]
  LBRM_35_7070: putative replication factor C, subunit 5 [K10756]
  LBRM_15_1440: putative proliferative cell nuclear antigen (PCNA) [K04802]
  LBRM_23_1390: conserved hypothetical protein [K10746; EC 3.1.-.-]
  RPA1 (LBRM_28_1990): putative replication factor A, 51kDa subunit [K07466]
  LBRM_15_0300: putative replication Factor A 28 kDa subunit [K10739]
  LBRM_33_1960: putative DNA polymerase delta catalytic subunit [K02327; EC 2.7.7.7]
  LBRM_30_3480: putative DNA ligase I [K10747; EC 6.5.1.1, 6.5.1.6, 6.5.1.7]
